Bacterial secretion system - Rathayibacter oskolensis
KEGG pathway roe03070
Organism: Rathayibacter oskolensis (Prokaryotes > Bacteria > Actinomycetota > Rathayibacter)
The steps and any description are KEGG's general ones. This genome's genes are matched to them by orthology.
Class: Environmental Information Processing > Membrane transport

Gram-negative bacteria secrete a wide range of proteins whose functions include biogenesis of organelles, such as pilli and flagella, nutrient acquisition, virulence, and efflux of drugs and other toxins. Six distinct secretion systems have been shown to mediate protein export through the inner and outer membranes of Gram-negative bacteria. These pathways are highly conserved throughout the Gram-negative bacterial species. In Gram-positive bacteria, secreted proteins are commonly translocated across the single membrane by the Sec pathway or the two-arginine (Tat) pathway.

Genes:
secD (Q0F99_16990): protein translocase subunit SecD [K03072]
secF (Q0F99_16995): protein translocase subunit SecF [K03074]
secE (Q0F99_12760): preprotein translocase subunit SecE [K03073]
secG (Q0F99_17420): preprotein translocase subunit SecG [K03075]
yajC (Q0F99_16985): preprotein translocase subunit YajC [K03210]
yidC (Q0F99_07885): membrane protein insertase YidC [K03217]
ftsY (Q0F99_19440): signal recognition particle-docking protein FtsY [K03110]
tatA (Q0F99_17790): Sec-independent protein translocase subunit TatA [K03116]
Q0F99_00385: twin-arginine translocase TatA/TatE family subunit [K03117]
tatC (Q0F99_17795): twin-arginine translocase subunit TatC [K03118]
